MapMan bin: Solute transport > channels > magnesium cation transporter (MMgT)
Species: Chlamydomonas reinhardtii
Database: MapMan bin assignment (PLAZA 5.0)
Identifier: 24.3.13
Parent bin: Solute transport > channels

Genes assigned to this bin (1):
- CHLRE_03g183050v5 (uncharacterized protein)
